MapMan bin: Protein homeostasis > proteolysis > metallopeptidase activities > aminopeptidase activities > M24-class methionyl aminopeptidase (MAP1)
Species: Spirodela polyrhiza
Database: MapMan bin assignment (PLAZA 5.0)
Identifier: 19.4.5.6.1
Parent bin: Protein homeostasis > proteolysis > metallopeptidase activities > aminopeptidase activities

Genes assigned to this bin (3):
- Spipo18G0031100
- Spipo2G0046800
- Spipo17G0021100
